Pyridoxine 5'-phosphate biosynthesis in Neorhodopirellula pilleata

Class: Cofactor biosynthesis. Proteins placed by automatic annotation (unreviewed entries).

Sub-pathway: pyridoxine 5'-phosphate from D-erythrose 4-phosphate
Step 3 of 5: phosphoserine transaminase (EC 2.6.1.52). Genes: serC (Pla100_14120, A0A5C6AQB5)
  4-(phosphooxy)-L-threonine + 2-oxoglutarate = (R)-3-hydroxy-2-oxo-4-phosphooxybutanoate + L-glutamate [RHEA:16573]
  O-phospho-L-serine + 2-oxoglutarate = 3-phosphooxypyruvate + L-glutamate [RHEA:14329]
Step 5 of 5: pyridoxine 5'-phosphate synthase (EC 2.6.99.2). Genes: pdxJ (Pla100_00390, A0A5C6AUK2)
  3-amino-2-oxopropyl phosphate + 1-deoxy-D-xylulose 5-phosphate = pyridoxine 5'-phosphate + phosphate + 2 H2O + H(+) [RHEA:15265]
